MapMan bin: Protein homeostasis > ubiquitin-proteasome system > ubiquitin-fold protein conjugation > Cullin-based ubiquitylation complexes > CUL3-BTB E3 ubiquitin ligase complexes > BTB/POZ substrate adaptor activities > substate adaptor (BT)
Species: Asparagus officinalis
Database: MapMan bin assignment (PLAZA 5.0)
Identifier: 19.2.2.8.2.2.4
Parent bin: Protein homeostasis > ubiquitin-proteasome system > ubiquitin-fold protein conjugation > Cullin-based ubiquitylation complexes > CUL3-BTB E3 ubiquitin ligase complexes > BTB/POZ substrate adaptor activities

Genes assigned to this bin (3):
- evm.TU.AsparagusV1_04.1873.V1.1
- evm.TU.AsparagusV1_09.918.V1.1
- evm.TU.AsparagusV1_04.601.V1.1
